A KEGG organism pathway
Organism: Paenibacillus hunanensis (Prokaryotes > Bacteria > Bacilli > Paenibacillus)
The steps and any description are KEGG's general ones. This genome's genes are matched to them by orthology.

[Reactions]
3-Oxopropanoate => Acetyl-CoA. 3-Oxopropanoate + CoA + NAD+ <=> Acetyl-CoA + CO2 + NADH + H+ (R00705, EC 1.2.1.18, 1.2.1.27). Catalysed by malonate-semialdehyde dehydrogenase (acetylating) / methylmalonate-semialdehyde dehydrogenase: iolA (SK066_05750).
3-Oxopropanoate => Acetyl-CoA. 3-Oxopropanoate + CoA + NADP+ <=> Acetyl-CoA + CO2 + NADPH + H+ (R00706, EC 1.2.1.18). Catalysed by malonate-semialdehyde dehydrogenase (acetylating) / methylmalonate-semialdehyde dehydrogenase: iolA.
Propanoyl-CoA <=> Propionyladenylate. Propionyladenylate + CoA <=> AMP + Propanoyl-CoA (R00926, EC 6.2.1.1). Catalysed by acetyl-CoA synthetase: SK066_12360, acsA (SK066_13020).
Propionyladenylate <=> Propanoate. ATP + Propanoate <=> Diphosphate + Propionyladenylate (R01354, EC 6.2.1.1). Catalysed by acetyl-CoA synthetase: SK066_12360, acsA.
Propanoyl phosphate <=> Propanoyl-CoA. Propanoyl-CoA + Orthophosphate <=> Propanoyl phosphate + CoA (R00921, EC 2.3.1.8). Catalysed by putative phosphotransacetylase: SK066_14200.
2-Oxobutanoate <=> Propanoyl-CoA. 2-Oxobutanoate + CoA <=> Propanoyl-CoA + Formate (R06987, EC 2.3.1.54). Catalysed by formate C-acetyltransferase: pflB (SK066_08780).
Thiamin diphosphate + 2-Oxobutanoate => 2-(alpha-Hydroxypropyl)thiamine diphosphate. 2-Oxobutanoate + Thiamin diphosphate <=> 2-(alpha-Hydroxypropyl)thiamine diphosphate + CO2 (R10996, EC 1.2.4.4). Catalysed by 2-oxoisovalerate dehydrogenase E1 component subunit alpha: SK066_09005; 2-oxoisovalerate dehydrogenase E1 component subunit beta: SK066_09010.
2-(alpha-Hydroxypropyl)thiamine diphosphate + Enzyme N6-(lipoyl)lysine <=> Enzyme N6-(S-propyldihydrolipoyl)lysine + Thiamin diphosphate (R10997, EC 1.2.4.4). Catalysed by 2-oxoisovalerate dehydrogenase E1 component subunit alpha: SK066_09005; 2-oxoisovalerate dehydrogenase E1 component subunit beta: SK066_09010.
Enzyme N6-(S-propyldihydrolipoyl)lysine => Enzyme N6-(dihydrolipoyl)lysine + Propanoyl-CoA. Propanoyl-CoA + Enzyme N6-(dihydrolipoyl)lysine <=> CoA + Enzyme N6-(S-propyldihydrolipoyl)lysine (R10998, EC 2.3.1.168). Catalysed by 2-oxoisovalerate dehydrogenase E2 component (dihydrolipoyl transacylase): SK066_09015.
Enzyme N6-(dihydrolipoyl)lysine => Enzyme N6-(lipoyl)lysine. Enzyme N6-(dihydrolipoyl)lysine + NAD+ <=> Enzyme N6-(lipoyl)lysine + NADH + H+ (R07618, EC 1.8.1.4). Catalysed by dihydrolipoyl dehydrogenase: lpdA (SK066_09000), lpdA (SK066_10625).
Propanoate <=> Propanoyl phosphate. ATP + Propanoate <=> ADP + Propanoyl phosphate (R01353, EC 2.7.2.1). Catalysed by acetate kinase: SK066_09590.
Propenoyl-CoA => Propanoyl-CoA. Propanoyl-CoA + NADP+ <=> Propenoyl-CoA + NADPH + H+ (R00919, EC 1.3.1.-). Catalysed by acrylyl-CoA reductase (NADPH): SK066_14150.
Acetyl-CoA => Malonyl-CoA. ATP + Acetyl-CoA + HCO3- <=> ADP + Orthophosphate + Malonyl-CoA (R00742, EC 6.4.1.2). Catalysed by acetyl-CoA carboxylase, biotin carboxylase subunit: accC (SK066_08865); acetyl-CoA carboxylase carboxyl transferase subunit alpha: SK066_16115; acetyl-CoA carboxylase carboxyl transferase subunit beta: accD (SK066_16120); acetyl-CoA carboxylase biotin carboxyl carrier protein: accB (SK066_08860).
(S)-Methylmalonate semialdehyde => Propanoyl-CoA. (S)-Methylmalonate semialdehyde + CoA + NAD+ <=> Propanoyl-CoA + CO2 + NADH + H+ (R00935, EC 1.2.1.27). Catalysed by malonate-semialdehyde dehydrogenase (acetylating) / methylmalonate-semialdehyde dehydrogenase: iolA.
Succinate <=> Succinyl-CoA. ATP + Succinate + CoA <=> ADP + Orthophosphate + Succinyl-CoA (R00405, EC 6.2.1.5). Catalysed by succinyl-CoA synthetase alpha subunit: sucD (SK066_14625); succinyl-CoA synthetase beta subunit: sucC (SK066_14630).
2-Hydroxybutanoic acid <=> 2-Oxobutanoate. 2-Hydroxybutanoic acid + NAD+ <=> 2-Oxobutanoate + NADH + H+ (R01000, EC 1.1.1.27). Catalysed by L-lactate dehydrogenase: SK066_11665, SK066_21550.
Glycerone phosphate => Methylglyoxal. Glycerone phosphate <=> Methylglyoxal + Orthophosphate (R01016, EC 4.2.3.3). Catalysed by methylglyoxal synthase: SK066_09475.
Hydroxyacetone => Propane-1,2-diol. Propane-1,2-diol + NAD+ <=> Hydroxyacetone + NADH + H+ (R10717, EC 1.1.1.6). Catalysed by glycerol dehydrogenase: SK066_15365.
(S)-Lactaldehyde <=> Methylglyoxal. (S)-Lactaldehyde + NADP+ <=> Methylglyoxal + NADPH + H+ (R02260, EC 1.1.1.283). Catalysed by methylglyoxal/glyoxal reductase: SK066_12090, SK066_01565, SK066_01690.
(S)-Lactaldehyde <=> Methylglyoxal. (S)-Lactaldehyde + NAD+ <=> Methylglyoxal + NADH + H+ (R10715, EC 1.1.1.6). Catalysed by glycerol dehydrogenase: SK066_15365.

This pathway is Propanoate metabolism - Paenibacillus hunanensis.
KEGG pathway phk00640
Class: Metabolism > Carbohydrate metabolism
